MapMan bin: Cell cycle organisation > cytokinesis > preprophase microtubule organization > mitosis division plane protein (TAN1)
Species: Arabidopsis thaliana
Database: MapMan bin assignment (PLAZA 5.0)
Identifier: 13.4.1.3
Parent bin: Cell cycle organisation > cytokinesis > preprophase microtubule organization

Genes assigned to this bin (1):
- ATN (cyclin family)
